# RNA processing > RNA modification > thiolation > CTU1-URM1 pathway > sulfur carrier protein (URM1)

Organism: Lactuca sativa
Source: MapMan bin assignment (PLAZA 5.0)

Genes assigned to this bin (1):
- Lsat_1_v5_gn_8_87621

Identifier: 16.5.5.1.2
Parent bin: RNA processing > RNA modification > thiolation > CTU1-URM1 pathway
